IMP biosynthesis via de novo pathway in Duncaniella muris

Class: Purine metabolism. Proteins placed by automatic annotation (unreviewed entries).

Sub-pathway: IMP from 5-formamido-1-(5-phospho-D-ribosyl)imidazole-4-carboxamide
Step 1 of 1: IMP cyclohydrolase (EC 3.5.4.10); phosphoribosylaminoimidazolecarboxamide formyltransferase (EC 2.1.2.3). Genes: purH (C5O23_00565, A0A2V1ITT9)
  IMP + H2O = 5-formamido-1-(5-phospho-D-ribosyl)imidazole-4-carboxamide [RHEA:18445]
  (6R)-10-formyltetrahydrofolate + 5-amino-1-(5-phospho-beta-D-ribosyl)imidazole-4-carboxamide = 5-formamido-1-(5-phospho-D-ribosyl)imidazole-4-carboxamide + (6S)-5,6,7,8-tetrahydrofolate [RHEA:22192]

Sub-pathway: N(1)-(5-phospho-D-ribosyl)glycinamide from 5-phospho-alpha-D-ribose 1-diphosphate
Step 1 of 2: amidophosphoribosyltransferase (EC 2.4.2.14). Genes: C5O23_06085 (A0A2V1ILI5)
  5-phospho-beta-D-ribosylamine + L-glutamate + diphosphate = 5-phospho-alpha-D-ribose 1-diphosphate + L-glutamine + H2O [RHEA:14905]
Step 2 of 2: phosphoribosylamine--glycine ligase (EC 6.3.4.13). Genes: purD (C5O23_06335, A0A2V1IJU4)
  5-phospho-beta-D-ribosylamine + glycine + ATP = N(1)-(5-phospho-beta-D-ribosyl)glycinamide + ADP + phosphate + H(+) [RHEA:17453]

Sub-pathway: N(2)-formyl-N(1)-(5-phospho-D-ribosyl)glycinamide from N(1)-(5-phospho-D-ribosyl)glycinamide (10-formyl THF route)
Step 1 of 1: phosphoribosylglycinamide formyltransferase 1 (EC 2.1.2.2). Genes: purN (C5O23_00800, A0A2V1ISX6)
  N(1)-(5-phospho-beta-D-ribosyl)glycinamide + (6R)-10-formyltetrahydrofolate = N(2)-formyl-N(1)-(5-phospho-beta-D-ribosyl)glycinamide + (6S)-5,6,7,8-tetrahydrofolate + H(+) [RHEA:15053]

Sub-pathway: N(2)-formyl-N(1)-(5-phospho-D-ribosyl)glycinamide from N(1)-(5-phospho-D-ribosyl)glycinamide (formate route)
Step 1 of 1: phosphoribosylglycinamide formyltransferase 2 (EC 6.3.1.21). Genes: purT (C5O23_02815, A0A2V1IRZ1)
  N(1)-(5-phospho-beta-D-ribosyl)glycinamide + formate + ATP = N(2)-formyl-N(1)-(5-phospho-beta-D-ribosyl)glycinamide + ADP + phosphate + H(+) [RHEA:24829]

Sub-pathway: 5-amino-1-(5-phospho-D-ribosyl)imidazole from N(2)-formyl-N(1)-(5-phospho-D-ribosyl)glycinamide
Step 1 of 2: phosphoribosylformylglycinamidine synthase (EC 6.3.5.3). Genes: purL (C5O23_09125, A0A2V1IJG0)
  N(2)-formyl-N(1)-(5-phospho-beta-D-ribosyl)glycinamide + L-glutamine + ATP + H2O = 2-formamido-N(1)-(5-O-phospho-beta-D-ribosyl)acetamidine + L-glutamate + ADP + phosphate + H(+) [RHEA:17129]
Step 2 of 2: phosphoribosylformylglycinamidine cyclo-ligase (EC 6.3.3.1). Genes: C5O23_03045 (A0A2V1IST9)
  2-formamido-N(1)-(5-O-phospho-beta-D-ribosyl)acetamidine + ATP = 5-amino-1-(5-phospho-beta-D-ribosyl)imidazole + ADP + phosphate + H(+) [RHEA:23032]

Sub-pathway: 5-amino-1-(5-phospho-D-ribosyl)imidazole-4-carboxylate from 5-amino-1-(5-phospho-D-ribosyl)imidazole (N5-CAIR route)
Step 2 of 2: 5-(carboxyamino)imidazole ribonucleotide mutase (EC 5.4.99.18). Genes: purE (C5O23_10310, A0A2V1IIR8)
  5-carboxyamino-1-(5-phospho-D-ribosyl)imidazole + H(+) = 5-amino-1-(5-phospho-D-ribosyl)imidazole-4-carboxylate [RHEA:13193]

Sub-pathway: 5-amino-1-(5-phospho-D-ribosyl)imidazole-4-carboxamide from 5-amino-1-(5-phospho-D-ribosyl)imidazole-4-carboxylate
Step 1 of 2: phosphoribosylaminoimidazolesuccinocarboxamide synthase (EC 6.3.2.6). Genes: purC (C5O23_06045, A0A2V1IQE5)
  5-amino-1-(5-phospho-D-ribosyl)imidazole-4-carboxylate + L-aspartate + ATP = (2S)-2-[5-amino-1-(5-phospho-beta-D-ribosyl)imidazole-4-carboxamido]succinate + ADP + phosphate + 2 H(+) [RHEA:22628]
Step 2 of 2: adenylosuccinate lyase (EC 4.3.2.2). Genes: C5O23_05860 (A0A2V1IRI1)
  (2S)-2-[5-amino-1-(5-phospho-beta-D-ribosyl)imidazole-4-carboxamido]succinate = 5-amino-1-(5-phospho-beta-D-ribosyl)imidazole-4-carboxamide + fumarate [RHEA:23920]
  N(6)-(1,2-dicarboxyethyl)-AMP = fumarate + AMP [RHEA:16853]

Sub-pathway: formate from 10-formyl-5,6,7,8-tetrahydrofolate
Step 1 of 1: formyltetrahydrofolate deformylase (EC 3.5.1.10). Genes: purU (C5O23_10355, A0A2V1ILI0)
  (6R)-10-formyltetrahydrofolate + H2O = (6S)-5,6,7,8-tetrahydrofolate + formate + H(+) [RHEA:19833]
